Carbohydrate-active enzymes of one genome, by CAZy family (locus or protein name [GenBank protein]).
Glycoside Hydrolases (GH) in 103 proteins; GlycosylTransferases (GT) in 61 proteins; Polysaccharide Lyases (PL) in 3 proteins; Carbohydrate Esterases (CE) in 10 proteins; Auxiliary Activitys (AA) in 18 proteins; Carbohydrate-Binding Modules (CBM) in 5 proteins

GH2 (2): UBRO_16798 [SAM74999.1]; UBRO_03214 [SAM81680.1]
GH3 (4): UBRO_06098 [SAM84689.1]; UBRO_08622 [SAM86201.1]; UBRO_00702 [SAM69052.1]; UBRO_08981 [SAM86449.1]
GH5 (10): UBRO_00370 [SAM71258.1]; UBRO_00392 [SAM71140.1]; UBRO_06823 [SAM84188.1]; UBRO_08206 [SAM85626.1]; UBRO_01770 [SAM77391.1]; UBRO_08657 [SAM86230.1]; UBRO_00201 [SAM72210.1]; UBRO_07788 [SAM85236.1]; UBRO_01319 [SAM75227.1]; UBRO_05824 [SAM84544.1]
GH8 (1): UBRO_01300 (fragment) [SAM75117.1]
GH9 (1): UBRO_00994 [SAM60049.1]
GH10 (2): UBRO_05270 [SAM83246.1]; UBRO_06909 [SAM84266.1]
GH11 (1): UBRO_06679 [SAM83616.1]
GH13 (3): UBRO_20832 (fragment) [SAM84402.1]; UBRO_03784 [SAM62792.1]; UBRO_17009 (fragment) [SAM72527.1]
GH13+GH133 (1): UBRO_05985 [SAM84808.1]
GH15 (1): UBRO_06142 [SAM84642.1]
GH16 (13): UBRO_07211 [SAM85856.1]; UBRO_06828 (fragment) [SAM84191.1]; UBRO_05479 [SAM83525.1]; UBRO_01290 [SAM75074.1]; UBRO_20123 (fragment) [SAM84345.1]; UBRO_07405 [SAM85435.1]; UBRO_04764 [SAM82215.1]; UBRO_08288 [SAM64999.1]; UBRO_02820 [SAM81167.1]; UBRO_08290 [SAM64974.1]; UBRO_08286 [SAM65024.1]; UBRO_03533 [SAM82983.1]; UBRO_02504 [SAM58275.1]
GH17 (2): UBRO_20965 (fragment) [SAM86204.1]; UBRO_08697 [SAM86258.1]
GH18 (2): UBRO_04393 [SAM82108.1]; UBRO_06394 [SAM84060.1]
GH20 (2): UBRO_05562 [SAM83458.1]; UBRO_01069 [SAM59527.1]
GH23 (1): UBRO_08814 [SAM86352.1]
GH25 (1): UBRO_04360 [SAM82084.1]
GH26 (2): UBRO_03334 [SAM81579.1]; UBRO_07595 [SAM85033.1]
GH27 (1): UBRO_06272 [SAM83953.1]
GH28 (1): UBRO_04037 [SAM81831.1]
GH30 (2): UBRO_06809 [SAM84178.1]; UBRO_03204 (fragment) [SAM81688.1]
GH31 (3): UBRO_04375 [SAM82094.1]; UBRO_02886 [SAM81322.1]; UBRO_06883 [SAM84243.1]
GH32 (3): UBRO_07406 [SAM85436.1]; UBRO_02888 [SAM81325.1]; UBRO_05530 [SAM83481.1]
GH35 (1): UBRO_03846 (fragment) [SAM62120.1]
GH36 (1): UBRO_00578 [SAM69874.1]
GH37 (2): UBRO_02176 [SAM79635.1]; UBRO_03641 [SAM83085.1]
GH38 (1): UBRO_00861 [SAM61038.1]
GH42 (1): UBRO_03626 [SAM83076.1]
GH43 (2): UBRO_07001 [SAM85693.1]; UBRO_02143 [SAM78814.1]
GH43+CBM35 (1): UBRO_04077 [SAM81871.1]
GH45 (4): UBRO_03357 [SAM81574.1]; UBRO_07693 [SAM85129.1]; UBRO_07912 [SAM86009.1]; UBRO_04056 [SAM81848.1]
GH47 (3): UBRO_03660 [SAM83101.1]; UBRO_02907 [SAM81348.1]; UBRO_05673 [SAM84424.1]
GH51 (3): UBRO_01245 [SAM74796.1]; UBRO_13676 [SAM85239.1]; UBRO_02718 [SAM81063.1]
GH54 (1): UBRO_20565 (fragment) [SAM79674.1]
GH55 (1): UBRO_02088 [SAM78612.1]
GH62 (1): UBRO_06745 [SAM84119.1]
GH63 (1): UBRO_04362 [SAM82085.1]
GH72+CBM43 (1): UBRO_02432 [SAM80436.1]
GH79 (1): UBRO_08985 [SAM86441.1]
GH85 (1): UBRO_02629 [SAM80897.1]
GH92 (3): UBRO_00039 [SAM73346.1]; UBRO_02638 [SAM80906.1]; UBRO_08590 [SAM86177.1]
GH93 (1): UBRO_07793 [SAM85243.1]
GH105 (1): UBRO_02897 [SAM81338.1]
GH115 (1): UBRO_08685 [SAM86249.1]
GH128 (5): UBRO_07381 [SAM85417.1]; UBRO_00164 [SAM72546.1]; UBRO_07931 [SAM85994.1]; UBRO_02686 [SAM80999.1]; UBRO_08862 [SAM86388.1]
GH135 (1): UBRO_08725 [SAM86276.1]
GHnc (3): UBRO_06805 [SAM84175.1]; UBRO_05969 [SAM84832.1]; UBRO_03632 [SAM83080.1]
GT1 (5): UBRO_03421 [SAM82886.1]; UBRO_01488 [SAM76181.1]; UBRO_04061 [SAM81852.1]; UBRO_07076 [SAM85752.1]; UBRO_04876 [SAM82152.1]
GT2 (14): UBRO_08674 [SAM86241.1]; UBRO_07282 [SAM85457.1]; UBRO_00723 [SAM68937.1]; UBRO_04988 [SAM82755.1]; UBRO_06804 [SAM84173.1]; UBRO_04780 [SAM82228.1]; UBRO_00740 [SAM68746.1]; UBRO_01856 [SAM77723.1]; UBRO_02822 [SAM81259.1]; UBRO_03338 [SAM81576.1]; UBRO_03351 [SAM81567.1]; UBRO_07854 [SAM85941.1]; UBRO_04112 [SAM81893.1]; UBRO_06435 [SAM84110.1]
GT3 (1): UBRO_01531 [SAM76392.1]
GT4 (4): UBRO_03184 [SAM81704.1]; UBRO_04242 [SAM81988.1]; UBRO_00300 (fragment) [SAM71829.1]; UBRO_03240 [SAM81663.1]
GT8 (2): UBRO_01677 [SAM76974.1]; UBRO_05752 [SAM84485.1]
GT15 (1): UBRO_01745 [SAM77264.1]
GT17 (1): UBRO_04881 [SAM82150.1]
GT20 (3): UBRO_05049 [SAM82706.1]; UBRO_03916 [SAM61301.1]; UBRO_00674 [SAM69247.1]
GT21 (1): UBRO_06466 [SAM83827.1]
GT22 (4): UBRO_00523 [SAM70247.1]; UBRO_03292 [SAM81617.1]; UBRO_08641 [SAM86212.1]; UBRO_06493 [SAM83806.1]
GT24 (1): UBRO_02240 [SAM79866.1]
GT31 (2): UBRO_03460 [SAM82920.1]; UBRO_03630 [SAM83079.1]
GT32 (2): UBRO_02217 [SAM79788.1]; UBRO_04206 [SAM81963.1]
GT33 (1): UBRO_06695 [SAM83600.1]
GT39 (3): UBRO_08273 [SAM85685.1]; UBRO_07846 [SAM85936.1]; UBRO_08752 [SAM86298.1]
GT41 (1): UBRO_02407 [SAM80369.1]
GT48 (1): UBRO_02430 [SAM80431.1]
GT50 (1): UBRO_00542 [SAM70158.1]
GT57 (2): UBRO_00941 [SAM60671.1]; UBRO_04049 [SAM81844.1]
GT58 (1): UBRO_08794 [SAM86337.1]
GT59 (1): UBRO_07953 (fragment) [SAM86018.1]
GT66 (1): UBRO_08123 [SAM85545.1]
GT69 (2): UBRO_05249 [SAM82514.1]; UBRO_01270 [SAM74927.1]
GT71 (2): UBRO_03100 [SAM81759.1]; UBRO_03099 [SAM81760.1]
GT76 (1): UBRO_07962 [SAM86026.1]
GT90 (1): UBRO_07522 [SAM85259.1]
GTnc (2): UBRO_05600 [SAM84363.1]; UBRO_06826 [SAM84190.1]
PL1 (1): UBRO_07547 [SAM84984.1]
PL14 (1): UBRO_00435 [SAM70805.1]
PL35 (1): UBRO_01089 [SAM59339.1]
CE1 (1): UBRO_06739 [SAM83560.1]
CE4 (5): UBRO_01725 [SAM77146.1]; UBRO_02660 [SAM80950.1]; UBRO_04296 [SAM82034.1]; UBRO_00199 [SAM72238.1]; UBRO_03000 [SAM81425.1]
CE5 (2): UBRO_00698 [SAM69077.1]; UBRO_08679 [SAM86244.1]
CE8 (1): UBRO_14934 [SAM83392.1]
CE9 (1): UBRO_02555 [SAM80774.1]
AA1 (5): UBRO_08280 [SAM65069.1]; UBRO_08190 [SAM85614.1]; UBRO_07954 (fragment) [SAM86019.1]; UBRO_00168 [SAM72511.1]; UBRO_15041 [SAM64516.1]
AA3 (7): UBRO_02550 [SAM80724.1]; UBRO_05546 [SAM83467.1]; UBRO_06109 [SAM84677.1]; UBRO_00665 [SAM69295.1]; UBRO_05461 [SAM83439.1]; UBRO_05050 [SAM82705.1]; UBRO_07094 [SAM85764.1]
AA4 (1): UBRO_07257 (fragment) [SAM85895.1]
AA5 (2): UBRO_03880 [SAM67814.1]; UBRO_01735 [SAM77188.1]
AA6 (1): UBRO_04936 [SAM82805.1]
AA7 (1): UBRO_08462 [SAM83140.1]
AA10 (1): UBRO_07804 [SAM85898.1]
CBM18+GH16 (1): UBRO_00509 [SAM70347.1]
CBM21 (1): UBRO_00973 [SAM60425.1]
CBM48+GH13 (1): UBRO_06976 [SAM84322.1]

Together, these records describe Ustilago bromivora UB2112.